D-ribose degradation in Candidatus Cryosericum odellii

Class: Carbohydrate metabolism. Proteins placed by automatic annotation (unreviewed entries).

Sub-pathway: D-ribose 5-phosphate from beta-D-ribopyranose
Step 2 of 2: ribokinase (EC 2.7.1.15). Genes: rbsK (SMC6_07475, A0A398CY23)
  D-ribose + ATP = D-ribose 5-phosphate + ADP + H(+) [RHEA:13697]
